Proline degradation in Agarilytica rhodophyticola 017

Genome GCF_002157225.2 (Gammaproteobacteria); 2 of 2 orthologous groups present.

- AdhE, Succinate-semialdehyde dehydrogenase (COG1012; EC 1.2.1.16): BVC89_RS01290 (WP_086929496.1, 485 aa), BVC89_RS16035 (WP_086932165.1, 463 aa), BVC89_RS18180 (WP_086932560.1, 476 aa), BVC89_RS18500 (WP_086932618.1, 482 aa), BVC89_RS22395 (WP_086933342.1, 603 aa), BVC89_RS22625 (WP_086933384.1, 499 aa), BVC89_RS23940 (WP_086934731.1, 499 aa), BVC89_RS25925 (WP_086933995.1, 475 aa)
- PutA, Proline dehydrogenase (COG0506; EC 1.5.5.2): BVC89_RS11240 (WP_086931274.1, 1041 aa)
